LPS O-antigen biosynthesis in Stenotrophomonas koreensis

Class: Bacterial outer membrane biogenesis. Proteins placed by automatic annotation (unreviewed entries).

Member: dTDP-4-dehydrorhamnose reductase (EC 1.1.1.133). Genes: ABB25_11020 (A0A0R0BQM9)
  dTDP-beta-L-rhamnose + NADP(+) = dTDP-4-dehydro-beta-L-rhamnose + NADPH + H(+) [RHEA:21796]
